A KEGG organism pathway
Organism: Kurthia zopfii (Prokaryotes > Bacteria > Bacilli > Kurthia)
Derived from the reference map by orthology, which does not show that the pathway is active here.

## Reactions
- Starch <=> Dextrin + Maltose (R02112, EC 3.2.1.133). Catalysed by cyclomaltodextrinase / maltogenic alpha-amylase / neopullulanase: NCTC404_00303.
- Cyclomaltodextrin => Maltodextrin. Cyclomaltodextrin + H2O <=> Maltodextrin (R03122, EC 3.2.1.54). Catalysed by cyclomaltodextrinase / maltogenic alpha-amylase / neopullulanase: NCTC404_00303.
- Maltodextrin => Maltose. Maltodextrin + H2O <=> Maltose (R11262, EC 3.2.1.133). Catalysed by cyclomaltodextrinase / maltogenic alpha-amylase / neopullulanase: NCTC404_00303.
- D-Fructose => D-Fructose 6-phosphate. ATP + D-Fructose <=> ADP + D-Fructose 6-phosphate (R00760, EC 2.7.1.4). Catalysed by fructokinase: iolC (NCTC404_00666).

The pathway described above: Starch and sucrose metabolism - Kurthia zopfii
KEGG pathway kzo00500
Class: Metabolism > Carbohydrate metabolism
